Pathway: Streptomycin biosynthesis - Flammeovirga yaeyamensis
KEGG pathway fya00521
Organism: Flammeovirga yaeyamensis (Prokaryotes > Bacteria > Bacteroidota > Flammeovirga)
Derived from the reference map by orthology, which does not show that the pathway is active here.
Class: Metabolism > Biosynthesis of other secondary metabolites

dTDP-L-Rha biosynthesis, Glc-1P => dTDP-L-Rha (module M00793, complete in this genome):
Step 1: D-Glucose 1-phosphate => dTDP-glucose. dTTP + D-Glucose 1-phosphate <=> Diphosphate + dTDP-glucose (R02328, EC 2.7.7.24). Catalysed by glucose-1-phosphate thymidylyltransferase: rfbA (KMW28_01725), KMW28_10345, KMW28_16070.
Step 2: dTDP-glucose => dTDP-4-oxo-6-deoxy-D-glucose. dTDP-glucose <=> dTDP-4-oxo-6-deoxy-D-glucose + H2O (R06513, EC 4.2.1.46). Catalysed by dTDP-glucose 4,6-dehydratase: rfbB (KMW28_01740), KMW28_13795, KMW28_19880.
Step 3: dTDP-4-oxo-6-deoxy-D-glucose <=> dTDP-4-dehydro-beta-L-rhamnose (R06514, EC 5.1.3.13). Catalysed by dTDP-4-dehydrorhamnose 3,5-epimerase: rfbC (KMW28_01730), KMW28_10910.
Step 4: dTDP-4-dehydro-beta-L-rhamnose => dTDP-L-rhamnose. dTDP-L-rhamnose + NADP+ <=> dTDP-4-dehydro-beta-L-rhamnose + NADPH + H+ (R02777, EC 1.1.1.133). Catalysed by dTDP-4-dehydrorhamnose reductase: rfbD (KMW28_01735), KMW28_15675.

Further reactions:
  D-Glucose 1-phosphate <=> D-Glucose 6-phosphate (R08639, EC 5.4.2.2). Catalysed by phosphoglucomutase: KMW28_13970.
  1D-myo-Inositol 3-phosphate => myo-Inositol. 1D-myo-Inositol 3-phosphate + H2O <=> myo-Inositol + Orthophosphate (R01187, EC 3.1.3.25). Catalysed by myo-inositol-1(or 4)-monophosphatase: KMW28_14855.
  D-Glucose => D-Glucose 6-phosphate. ATP + D-Glucose <=> ADP + D-Glucose 6-phosphate (R00299, EC 2.7.1.2). Catalysed by glucokinase: KMW28_11530, KMW28_19480, KMW28_19490, KMW28_20680.

Modules complete in this genome:
  dTDP-L-Rha biosynthesis, Glc-1P => dTDP-L-Rha (M00793)
